One subsystem of AGORA2 Propionibacterium namnetense NTS 31307302, a genome-scale metabolic model of Propionibacterium namnetense NTS 31307302, version 2.01: 15 reactions and 18 genes.
Reactions are grouped by the subsystem they have in other AGORA2 strains.

reaction | equation | compartment | EC | gene rule | PMID
aspartate kinase, irreversible | L-aspartate + ATP → 4-Phospho-L-aspartate + ADP | cytoplasm | - | A5483_RS10175 | -
aspartate-semialdehyde dehydrogenase | L-Aspartate 4-semialdehyde + NADP+ + phosphate ⇌ 4-Phospho-L-aspartate + H+ + NADPH | cytoplasm | 1.2.1.11 | A5483_RS01795 | -
homoserine dehydrogenase (NADH) | L-homoserine + NAD+ ⇌ L-Aspartate 4-semialdehyde + H+ + NADH | cytoplasm | 1.1.1.3 | A5483_RS06140 | -
homoserine dehydrogenase (NADPH) | L-homoserine + NADP+ ⇌ L-Aspartate 4-semialdehyde + H+ + NADPH | cytoplasm | 1.1.1.3 | A5483_RS06140 | -
homoserine kinase | ATP + L-homoserine → ADP + H+ + O-phosphonato-L-homoserine(2-) | cytoplasm | 2.7.1.39 | A5483_RS06130 | -
Threonine Synthase | H2O + O-phosphonato-L-homoserine(2-) → phosphate + L-threonine | cytoplasm | 4.2.3.1 | A5483_RS06135 | -
L-threonine dehydrogenase | NAD+ + L-threonine → L-2-amino-3-oxobutanoic acid + H+ + NADH | cytoplasm | 1.1.1.103 | A5483_RS02230 | -
glycine C-acetyltransferase | Acetyl-CoA + Glycine ⇌ L-2-amino-3-oxobutanoic acid + CoA | cytoplasm | 2.3.1.29 | A5483_RS02235 | -
3-Phospho-D-glycerateNAD+ 2-oxidoreductase | 3-Phospho-D-glycerate + NAD+ ⇌ 3-phosphonatooxypyruvate(3-) + H+ + NADH | cytoplasm | 1.1.1.95 | A5483_RS06220 or A5483_RS11125 or A5483_RS10775 | -
Phosphoserine Transaminase | 3-phosphonatooxypyruvate(3-) + L-glutamate → 2-Oxoglutarate + O-Phospho-L-serine | cytoplasm | 2.6.1.52 | A5483_RS02540 | -
Phosphoserine Phosphatase (L-Serine) | H2O + O-Phospho-L-serine → phosphate + L-serine | cytoplasm | 3.1.3.3 | A5483_RS09785 | -
Glycine Hydroxymethyltransferase, Reversible | L-serine + 5,6,7,8-Tetrahydrofolate ⇌ Glycine + H2O + 5,10-Methylenetetrahydrofolate | cytoplasm | 2.1.2.1 | A5483_RS02055 | -
glycine-cleavage complex | Glycine + H+ + Lipoylprotein → S-Aminomethyldihydrolipoylprotein + CO2 | cytoplasm | 1.4.4.2 | A5483_RS03815 | -
glycine cleavage complex | S-Aminomethyldihydrolipoylprotein + 5,6,7,8-Tetrahydrofolate → Dihydrolipolprotein + 5,10-Methylenetetrahydrofolate + Ammonium | cytoplasm | 2.1.2.10 | A5483_RS03825 and (A5483_RS03820 or A5483_RS05270) | -
glycine-cleavage complex | Dihydrolipolprotein + NAD+ → H+ + Lipoylprotein + NADH | cytoplasm | 1.8.1.4 | A5483_RS08205 or (A5483_RS03815 and (A5483_RS05270 or A5483_RS03820)) or unknown genes and (A5483_RS03820 or A5483_RS05270)) | -

Genes: A5483_RS01795, A5483_RS10175, A5483_RS03815, A5483_RS03825, A5483_RS03820, A5483_RS05270, A5483_RS08205, A5483_RS02055, A5483_RS02235, A5483_RS06140, A5483_RS06130, A5483_RS06220, A5483_RS11125, A5483_RS10775, A5483_RS02540, A5483_RS09785, A5483_RS02230, A5483_RS06135

Subsystem: Glycine, serine, alanine, and threonine metabolism